Organism: Kangiella koreensis DSM 16069. Proteins placed by automatic annotation (unreviewed entries).

Member: aconitate hydratase (EC 4.2.1.3); 2-methylcitrate dehydratase (EC 4.2.1.79). Genes: Kkor_1010 (C7RAY8)
  citrate = D-threo-isocitrate [RHEA:10336]
  (2S,3S)-2-methylcitrate = 2-methyl-cis-aconitate + H2O [RHEA:17725]
Member: aconitate hydratase (EC 4.2.1.3); 2-methylisocitrate dehydratase (EC 4.2.1.99). Genes: Kkor_1049 (C7RB26)
  citrate = D-threo-isocitrate [RHEA:10336]
  (2S,3R)-3-hydroxybutane-1,2,3-tricarboxylate = 2-methyl-cis-aconitate + H2O [RHEA:17941]
Member: methylisocitrate lyase (EC 4.1.3.30). Genes: prpB (Kkor_0998, C7RAX6)
  (2S,3R)-3-hydroxybutane-1,2,3-tricarboxylate = pyruvate + succinate [RHEA:16809]

Pathway: propanoate degradation (organic acid metabolism) in Kangiella koreensis DSM 16069.
